Thiamine metabolism - Mesorhizobium erdmanii
KEGG pathway merd00730
Organism: Mesorhizobium erdmanii (Prokaryotes > Bacteria > Alphaproteobacteria > Mesorhizobium)
Derived from the reference map by orthology, which does not show that the pathway is active here.
Class: Metabolism > Metabolism of cofactors and vitamins

Thiamine biosynthesis, prokaryotes, AIR (+ DXP/glycine) => TMP/TPP (module M00895, partly present):
1. Sulfur-carrier protein => Adenylyl-[sulfur-carrier protein]. Reaction R07459. No gene is listed for this step.
2. Adenylyl-[sulfur-carrier protein] => Thiocarboxy-[sulfur-carrier protein]. Reaction R07461. No gene is listed for this step.
3. New starting compound: Glycine => Iminoglycine. Glycine + Oxygen <=> Iminoglycine + Hydrogen peroxide (R07463, EC 1.4.3.19). Catalysed by glycine oxidase: thiO (EB233_31430).
4. 1-Deoxy-D-xylulose 5-phosphate + Iminoglycine + Thiocarboxy-[sulfur-carrier protein] => 2-[(2R,5Z)-2-Carboxy-4-methylthiazol-5(2H)-ylidene]ethyl phosphate. 1-Deoxy-D-xylulose 5-phosphate + Iminoglycine + Thiocarboxy-[sulfur-carrier protein] <=> 2-[(2R,5Z)-2-Carboxy-4-methylthiazol-5(2H)-ylidene]ethyl phosphate + Sulfur-carrier protein + 2 H2O (R10247, EC 2.8.1.10). Catalysed by thiazole synthase: EB233_31440.
5. 2-[(2R,5Z)-2-Carboxy-4-methylthiazol-5(2H)-ylidene]ethyl phosphate => 2-(2-Carboxy-4-methylthiazol-5-yl)ethyl phosphate. Reaction R09977. No gene is listed for this step.
6. New starting compound: Aminoimidazole ribotide => 4-Amino-2-methyl-5-(phosphooxymethyl)pyrimidine. Aminoimidazole ribotide + S-Adenosyl-L-methionine <=> 4-Amino-2-methyl-5-(phosphooxymethyl)pyrimidine + 5'-Deoxyadenosine + L-Methionine + Formate + CO (R03472, EC 4.1.99.17). Catalysed by phosphomethylpyrimidine synthase: thiC (EB233_31425).
7. 4-Amino-2-methyl-5-(phosphooxymethyl)pyrimidine => 4-Amino-5-hydroxymethyl-2-methylpyrimidine diphosphate. ATP + 4-Amino-2-methyl-5-(phosphooxymethyl)pyrimidine <=> ADP + 4-Amino-5-hydroxymethyl-2-methylpyrimidine diphosphate (R04509, EC 2.7.4.7). Catalysed by hydroxymethylpyrimidine/phosphomethylpyrimidine kinase: EB233_31450.
8. 4-Amino-5-hydroxymethyl-2-methylpyrimidine diphosphate + 2-(2-Carboxy-4-methylthiazol-5-yl)ethyl phosphate => Thiamin monophosphate. 4-Amino-5-hydroxymethyl-2-methylpyrimidine diphosphate + 2-(2-Carboxy-4-methylthiazol-5-yl)ethyl phosphate <=> Thiamin monophosphate + Diphosphate + CO2 (R10712, EC 2.5.1.3). Catalysed by thiamine-phosphate pyrophosphorylase: EB233_31445, EB233_06480.
9. Thiamin monophosphate => Thiamin diphosphate. Reaction R00617. No gene is listed for this step.

Thiamine salvage pathway, HMP/HET => TMP (module M00899, partly present):
1. 5-(2-Hydroxyethyl)-4-methylthiazole => 4-Methyl-5-(2-phosphooxyethyl)thiazole. Reaction R04448. No gene is listed for this step.
2. New starting compound: 4-Amino-5-hydroxymethyl-2-methylpyrimidine => 4-Amino-2-methyl-5-(phosphooxymethyl)pyrimidine. ATP + 4-Amino-5-hydroxymethyl-2-methylpyrimidine <=> ADP + 4-Amino-2-methyl-5-(phosphooxymethyl)pyrimidine (R03471, EC 2.7.1.49). Catalysed by hydroxymethylpyrimidine/phosphomethylpyrimidine kinase: EB233_31450.
3. 4-Amino-2-methyl-5-(phosphooxymethyl)pyrimidine => 4-Amino-5-hydroxymethyl-2-methylpyrimidine diphosphate. Reaction R04509 (EB233_31450), as in step 7 of module M00895.
4. 4-Amino-5-hydroxymethyl-2-methylpyrimidine diphosphate + 4-Methyl-5-(2-phosphooxyethyl)thiazole => Thiamin monophosphate. 4-Amino-5-hydroxymethyl-2-methylpyrimidine diphosphate + 4-Methyl-5-(2-phosphooxyethyl)thiazole <=> Diphosphate + Thiamin monophosphate (R03223, EC 2.5.1.3). Catalysed by thiamine-phosphate pyrophosphorylase: EB233_31445, EB233_06480.

Further reactions:
Thiamine => Thiamin diphosphate. ATP + Thiamine <=> AMP + Thiamin diphosphate (R00619, EC 2.7.6.2). Catalysed by thiamine pyrophosphokinase: EB233_06660.
Thiamin diphosphate => Thiamin triphosphate. Thiamin diphosphate + ADP <=> Thiamin triphosphate + AMP (R11319, EC 2.7.4.3). Catalysed by adenylate kinase: EB233_20365.
D-Glyceraldehyde 3-phosphate + Pyruvate => 1-Deoxy-D-xylulose 5-phosphate. Pyruvate + D-Glyceraldehyde 3-phosphate <=> 1-Deoxy-D-xylulose 5-phosphate + CO2 (R05636, EC 2.2.1.7). Catalysed by 1-deoxy-D-xylulose-5-phosphate synthase: EB233_25135.
[Enzyme]-cysteine + L-Cysteine => [Enzyme]-S-sulfanylcysteine. [Enzyme]-cysteine + L-Cysteine <=> [Enzyme]-S-sulfanylcysteine + L-Alanine (R07460, EC 2.8.1.7). Catalysed by cysteine desulfurase: EB233_21555, nifS (EB233_31010).
